Organism: Chondrus crispus
Source: MapMan bin assignment (Mercator4 X4, Ensembl Plants 39)

Phase (3):
- CHC_T00009213001 (Adrenodoxin, putative)
- CHC_T00009307001 (similar to nifU-like iron-sulfur cluster protein Isu1)
- CHC_T00009510001 (cysteine desulfurase IscS, mitochondrial precursor)

Transfer phase (3):
CHC_T00000253001, CHC_T00008003001, CHC_T00008040001

Export machinery (5):
- CHC_T00001158001 (hypothetical protein)
- CHC_T00004505001 (hypothetical protein)
- CHC_T00004805001 (hypothetical protein)
- CHC_T00008391001 (ATP-binding cassette transporter, subfamily B, member 9, group ATM protein PpABCB9)
- CHC_T00008831001 (Growth factor)

MapMan bin: Coenzyme metabolism > iron-sulfur cluster assembly machineries > mitochondrial ISC system
Identifier: 7.11.2
Parent bin: Coenzyme metabolism > iron-sulfur cluster assembly machineries
Child terms with annotated genes: Coenzyme metabolism > iron-sulfur cluster assembly machineries > mitochondrial ISC system > assembly phase (3); Coenzyme metabolism > iron-sulfur cluster assembly machineries > mitochondrial ISC system > transfer phase (3); Coenzyme metabolism > iron-sulfur cluster assembly machineries > mitochondrial ISC system > export machinery (5)
